Ectoine biosynthesis in Streptomyces nanshensis

Class: Amine and polyamine biosynthesis. Proteins placed by automatic annotation (unreviewed entries).

Sub-pathway: L-ectoine from L-aspartate 4-semialdehyde
Step 1 of 3: diaminobutyrate--2-oxoglutarate transaminase (EC 2.6.1.76). Genes: AN218_02605 (A0A1E7LBS1), AN221_31900 (A0A1E7LLM1)
  L-2,4-diaminobutanoate + 2-oxoglutarate = L-aspartate 4-semialdehyde + L-glutamate [RHEA:11160]
Step 2 of 3: diaminobutyrate acetyltransferase (EC 2.3.1.178). Genes: ectA (AN218_02600, A0A1E7LBN5), ectA (AN221_31905, A0A1E7LKV6), ectA (AN221_31380, A0A1E7LLU1)
  L-2,4-diaminobutanoate + acetyl-CoA = (2S)-4-acetamido-2-aminobutanoate + CoA + H(+) [RHEA:16901]
Step 3 of 3: ectoine synthase (EC 4.2.1.108). Genes: ectC (AN218_02610, A0A1E7LBQ7), AN221_35820 (A0A1E7LJP0), ectC (AN221_31895, A0A1E7LKS7), ectC (AN221_31375, A0A1E7LLN2)
  (2S)-4-acetamido-2-aminobutanoate = L-ectoine + H2O [RHEA:17281]
